Pathway: Polyketide sugar unit biosynthesis - Methanobrevibacter ruminantium
KEGG pathway mru00523
Organism: Methanobrevibacter ruminantium (Prokaryotes > Archaea > Methanobacteriota > Methanobrevibacter)
The steps and any description are KEGG's general ones. This genome's genes are matched to them by orthology.
Class: Metabolism > Metabolism of terpenoids and polyketides

[dTDP-L-Rha biosynthesis, Glc-1P => dTDP-L-Rha (module M00793, complete in this genome)]
(1) D-Glucose 1-phosphate => dTDP-glucose. dTTP + D-Glucose 1-phosphate <=> Diphosphate + dTDP-glucose (R02328, EC 2.7.7.24). Catalysed by glucose-1-phosphate thymidylyltransferase: rfbA2 (mru_1062), rfbA1 (mru_0108); UDP-N-acetylglucosamine diphosphorylase / glucose-1-phosphate thymidylyltransferase / UDP-N-acetylgalactosamine diphosphorylase / glucosamine-1-phosphate N-acetyltransferase / galactosamine-1-phosphate N-acetyltransferase: glmU (mru_0456).
(2) dTDP-glucose => dTDP-4-oxo-6-deoxy-D-glucose. dTDP-glucose <=> dTDP-4-oxo-6-deoxy-D-glucose + H2O (R06513, EC 4.2.1.46). Catalysed by dTDP-glucose 4,6-dehydratase: rfbB2 (mru_1060), mru_1459, rfbB1 (mru_0110).
(3) dTDP-4-oxo-6-deoxy-D-glucose <=> dTDP-4-dehydro-beta-L-rhamnose (R06514, EC 5.1.3.13). Catalysed by dTDP-4-dehydrorhamnose 3,5-epimerase: rfbC2 (mru_1061), rfbC1 (mru_0109).
(4) dTDP-4-dehydro-beta-L-rhamnose => dTDP-L-rhamnose. dTDP-L-rhamnose + NADP+ <=> dTDP-4-dehydro-beta-L-rhamnose + NADPH + H+ (R02777, EC 1.1.1.133). Catalysed by dTDP-4-dehydrorhamnose reductase: rfbD (mru_0107).

[Compounds on the reference map, across all species]
D-Glucose 1-phosphate; dTDP-4-dehydro-beta-L-rhamnose; dTDP-glucose; dTDP-6-deoxy-beta-L-talose; dTDP-L-rhamnose; dTDP-4-amino-4,6-dideoxy-D-glucose; dTDP-D-glucuronate; dTDP-3,4-dioxo-2,6-dideoxy-D-glucose; dTDP-D-fucose; dTDP-4-dimethylamino-4,6-dideoxy-5-C-methyl-D-allose; dTDP-4-oxo-5-C-methyl-L-rhamnose; dTDP-4-amino-4,6-dideoxy-5-C-methyl-D-allose; dTDP-4-oxo-6-deoxy-D-glucose; dTDP-3-oxo-6-deoxy-D-glucose; dTDP-3-oxo-4,6-dideoxy-D-glucose; dTDP-3-amino-3,4,6-trideoxy-D-glucose; dTDP-D-desosamine; dTDP-6-deoxy-D-allose; dTDP-3-methyl-4-oxo-2,6-dideoxy-L-allose; dTDP-L-mycarose; Maltol; dTDP-L-megosamine; dTDP-L-olivose; dTDP-L-oleandrose; dTDP-4-oxo-2,6-dideoxy-D-glucose; dTDP-3-amino-3,6-dideoxy-D-glucose; dTDP-4-oxo-6-deoxy-D-allose; dTDP-4-oxo-2,6-dideoxy-L-mannose; dTDP-4-oxo-2,6-dideoxy-D-allose; dTDP-D-mycaminose; dTDP-3-amino-2,3,6-trideoxy-4-keto-D-glucose; dTDP-5-dimethyl-L-lyxose; dTDP-3-oxo-2,6-dideoxy-D-glucose; dTDP-2,6-dideoxy-D-kanosamine; dTDP-D-angolosamine; dTDP-4-oxo-2,3,6-trideoxy-D-glucose; dTDP-4-amino-2,3,4,6-tetradeoxy-D-glucose; dTDP-D-forosamine; dTDP-3-methyl-4-oxo-2,6-dideoxy-D-glucose; dTDP-3-amino-3,6-dideoxy-alpha-D-galactopyranose; dTDP-3-dimethylamino-3,6-dideoxy-alpha-D-galactopyranose; dTDP-3-dehydro-6-deoxy-alpha-D-galactopyranose; dTDP-3-acetamido-3,6-dideoxy-alpha-D-galactopyranose; dTDP-alpha-D-fucofuranose; dTDP-3-O-methyl-4-oxo-2,6-dideoxy-L-mannose; dTDP-3-N,N-dimethylamino-2,3,6-trideoxy-4-keto-D-glucose; dTDP-3-N,N-dimethylamino-4-oxo-2,3,6-trideoxy-L-allose; dTDP-4-hydroxyamino-4,6-dideoxy-alpha-D-glucose; dTDP-4-deoxy-4-thio-alpha-D-digitoxose; dTDP-3-O-methyl-beta-L-rhamnose; dTDP-4-oxo-alpha-D-xylose; dTDP-4-oxo-2-deoxy-alpha-D-pentos-2-ene; dTDP-4-oxo-2-deoxy-beta-L-xylose; dTDP-4-amino-2,4-dideoxy-beta-L-xylose; dTDP-4-methylamino-2,4-dideoxy-beta-L-xylose; dTDP-4-ethylamino-3-O-methyl-2,4-dideoxy-L-threo-pentopyranose; dTDP-3-methyl-4-oxo-alpha-D-ribopyranose; dTDP-madurosamine

[Modules complete in this genome]
  dTDP-L-Rha biosynthesis, Glc-1P => dTDP-L-Rha (M00793)

[Related pathways]
  Novobiocin biosynthesis; Amino sugar and nucleotide sugar metabolism; Streptomycin biosynthesis
